Organism: Flavobacterium aciduliphilum. Proteins placed by automatic annotation (unreviewed entries).

Member: phosphatidylglycerol--prolipoprotein diacylglyceryl transferase (EC 2.5.1.145). Genes: lgt (CLV55_11268, A0A328YIV9)
  L-cysteinyl-[prolipoprotein] + a 1,2-diacyl-sn-glycero-3-phospho-(1'-sn-glycerol) = an S-1,2-diacyl-sn-glyceryl-L-cysteinyl-[prolipoprotein] + sn-glycerol 1-phosphate + H(+) [RHEA:56712]

Pathway: lipoprotein biosynthesis (diacylglyceryl transfer) (protein modification) in Flavobacterium aciduliphilum.
